MapMan bin: Protein translocation > peroxisome
Species: Brassica napus
Database: MapMan bin assignment (PLAZA 5.0)
Identifier: 23.4
Parent bin: Protein translocation
Child terms with annotated genes: Protein translocation > peroxisome > importomer translocation system (49); Protein translocation > peroxisome > PEX19 insertion system (14)

Protein translocation > peroxisome > importomer translocation system (49):
A01p33120, A02p09220, A03p13590, A03p33610, A03p35330, A03p36640, A03p42500, A05p26910, A05p38580, A05p40650, A05p43040, A06p29570, A06p36370, A07p26340, A08p25250, A09p06110, A09p07860, A09p37140, A09p54720, A09p55230, A09p68430, A10p01620, A10p13580, A10p28270, C01p22380,
C01p42350, C02p15370, C03p15880, C03p40810, C03p42940, C03p44280, C03p52060, C03p63930, C03p75590, C05p01620, C05p27910, C05p41520, C05p57470, C05p59760, C05p62800, C06p28730, C07p09790, C07p42140, C08p38160, C08p53040, C09p06730, C09p08860, C09p47570, C09p68530

Protein translocation > peroxisome > PEX19 insertion system (14):
- A05p05650
- A03p33290
- A03p40560
- C06p03290
- C03p30200
- A10p21850
- A03p25310
- C09p59610
- A06p04280
- C03p49370
- C03p40540
- A01p36240
- C04p06610
- C01p46070
